A KEGG organism pathway
Organism: Limihaloglobus sulfuriphilus (Prokaryotes > Bacteria > Planctomycetota > Limihaloglobus)
The steps and any description are KEGG's general ones. This genome's genes are matched to them by orthology.

[Reaction sequence 1 (genes listed for only part of it)]
1. L-Aspartate => 4-Phospho-L-aspartate. ATP + L-Aspartate <=> ADP + 4-Phospho-L-aspartate (R00480, EC 2.7.2.4). Catalysed by aspartate kinase: lysC (SMSP2_01671).
2. 4-Phospho-L-aspartate => L-Aspartate 4-semialdehyde. L-Aspartate 4-semialdehyde + Orthophosphate + NADP+ <=> 4-Phospho-L-aspartate + NADPH + H+ (R02291, EC 1.2.1.11). Catalysed by aspartate-semialdehyde dehydrogenase: asd (SMSP2_02599).
3. L-Aspartate 4-semialdehyde <=> L-Homoserine. L-Homoserine + NAD+ <=> L-Aspartate 4-semialdehyde + NADH + H+ (R01773, EC 1.1.1.3). Catalysed by homoserine dehydrogenase: hom (SMSP2_01669). Alternatively: L-Homoserine + NADP+ <=> L-Aspartate 4-semialdehyde + NADPH + H+ (R01775, EC 1.1.1.3). Catalysed by homoserine dehydrogenase: hom.
4. L-Homoserine => O-Phospho-L-homoserine. Reaction R01771. No gene is listed for this step.
5. O-Phospho-L-homoserine => L-Threonine. O-Phospho-L-homoserine + H2O <=> L-Threonine + Orthophosphate (R01466, EC 4.2.3.1). Catalysed by threonine synthase: thrC (SMSP2_01734).

[Reaction sequence 2 (genes listed for only part of it)]
1. Glycine + Lipoylprotein => [Protein]-S8-aminomethyldihydrolipoyllysine + CO2. Reaction R03425. No gene is listed for this step.
2. [Protein]-S8-aminomethyldihydrolipoyllysine + Tetrahydrofolate <=> Dihydrolipoylprotein + 5,10-Methylenetetrahydrofolate + Ammonia (R04125, EC 2.1.2.10). Catalysed by glycine cleavage system T protein (aminomethyltransferase): gcvT (SMSP2_02030).
3. Dihydrolipoylprotein => Lipoylprotein. Dihydrolipoylprotein + NAD+ <=> Lipoylprotein + NADH + H+ (R03815, EC 1.8.1.4). Catalysed by dihydrolipoyl dehydrogenase: lpd (SMSP2_01524), SMSP2_02974.
4. From the substrate of step 2: Glycine + Tetrahydrofolate => Ammonia + 5,10-Methylenetetrahydrofolate. Glycine + Tetrahydrofolate + NAD+ <=> 5,10-Methylenetetrahydrofolate + Ammonia + CO2 + NADH + H+ (R01221, EC 1.4.1.27). Catalysed by dihydrolipoyl dehydrogenase: lpd, SMSP2_02974; glycine cleavage system T protein (aminomethyltransferase): gcvT.

[Further reactions]
Glycine <=> L-Serine. 5,10-Methylenetetrahydrofolate + Glycine + H2O <=> Tetrahydrofolate + L-Serine (R00945, EC 2.1.2.1). Catalysed by glycine hydroxymethyltransferase: glyA (SMSP2_00942).
3-Phospho-D-glycerate <=> 3-Phosphonooxypyruvate. 3-Phospho-D-glycerate + NAD+ <=> 3-Phosphonooxypyruvate + NADH + H+ (R01513, EC 1.1.1.95). Catalysed by D-3-phosphoglycerate dehydrogenase / 2-oxoglutarate reductase: serA_1 (SMSP2_00427), serA_2 (SMSP2_02524).
L-Serine => Phosphatidylserine. CDP-diacylglycerol + L-Serine <=> CMP + Phosphatidylserine (R01800, EC 2.7.8.8). Catalysed by CDP-diacylglycerol---serine O-phosphatidyltransferase: SMSP2_01630.
L-Serine => L-Tryptophan. L-Serine + Indoleglycerol phosphate <=> L-Tryptophan + D-Glyceraldehyde 3-phosphate + H2O (R02722, EC 4.2.1.20). Catalysed by tryptophan synthase alpha chain: trpA (SMSP2_01132); tryptophan synthase beta chain: trpB_1 (SMSP2_01133); tryptophan synthase beta chain: trpB_2 (SMSP2_01726).
2-Phospho-D-glycerate <=> 3-Phospho-D-glycerate (R01518, EC 5.4.2.12). Catalysed by 2,3-bisphosphoglycerate-independent phosphoglycerate mutase: gpmI (SMSP2_01256); 2,3-bisphosphoglycerate-independent phosphoglycerate mutase: SMSP2_01670.

[Compounds on the reference map, across all species]
CO2; Ammonia; Pyruvate; Glycine; Glyoxylate; L-Aspartate; L-Serine; L-Tryptophan; L-Cysteine; Tetrahydrofolate; 2-Oxobutanoate; Choline; 5,10-Methylenetetrahydrofolate; Hydroxypyruvate; L-Threonine; 3-Phospho-D-glycerate; Sarcosine; D-Glycerate; L-Homoserine; Creatine; 5-Aminolevulinate; L-Aspartate 4-semialdehyde; Methylglyoxal; Betaine aldehyde; Guanidinoacetate; 2-Phospho-D-glycerate; Betaine; D-Serine; 1,3-Diaminopropane; O-Phospho-L-serine; N,N-Dimethylglycine; O-Phospho-L-homoserine; [Protein]-S8-aminomethyldihydrolipoyllysine; Aminoacetone; Lipoylprotein; L-Cystathionine; Phosphatidylserine; Dihydrolipoylprotein; 4-Phospho-L-aspartate; (R)-1-Aminopropan-2-ol; 3-Phosphonooxypyruvate; L-2,4-Diaminobutanoate; L-2-Amino-3-oxobutanoic acid; L-Allothreonine; Ectoine; N(gamma)-Acetyldiaminobutyrate; 5-Hydroxyectoine; N(alpha)-Acetyl-L-2,4-diaminobutyrate

The pathway described above: Glycine, serine and threonine metabolism - Limihaloglobus sulfuriphilus
KEGG pathway pbas00260
Class: Metabolism > Amino acid metabolism

Serine is derived from 3-phospho-D-glycerate, an intermediate of glycolysis, and glycine is derived from serine. Threonine is an essential amino acid, which animals cannot synthesize. In bacteria and plants, threonine is derived from aspartate.

[Related pathways]
Glycolysis / Gluconeogenesis; Citrate cycle (TCA cycle); Purine metabolism; Alanine, aspartate and glutamate metabolism; Cysteine and methionine metabolism; Valine, leucine and isoleucine biosynthesis; Lysine biosynthesis; Arginine and proline metabolism; Cyanoamino acid metabolism; D-Amino acid metabolism; Glycerophospholipid metabolism; Sphingolipid metabolism; Pyruvate metabolism; Glyoxylate and dicarboxylate metabolism; Propanoate metabolism; Methane metabolism; Porphyrin metabolism; Sulfur metabolism
